One subsystem of EMBL GEMs Halobacillus salinus Marseille P2480, a genome-scale metabolic model of Halobacillus salinus Marseille P2480: 20 reactions and 31 genes.
The model file names no subsystems; reactions are grouped by the subsystem or pathway that their identifiers have in BiGG, VMH, KEGG or MetaCyc, so a group may be only a fragment of its pathway.

1. Alcohol dehydrogenase (ethanol, NADP), EC 1.1.1.1, 1.1.1.184, 1.1.1.2
   Ethanol + NADP+ ⇌ Acetaldehyde + H+ + NADPH  (cytosol)
   Genes: WP_079478821.1 or WP_079480042.1

2. Enolase, EC 4.2.1.11
   D-Glycerate 2-phosphate ⇌ H2O + Phosphoenolpyruvate  (cytosol)
   Genes: WP_079478246.1

3. Pyruvate kinase, EC 2.7.1.40
   ADP + H+ + Phosphoenolpyruvate → ATP + Pyruvate  (cytosol)
   Genes: WP_079479439.1

4. L-lactate dehydrogenase, EC 1.1.1.27
   L-Lactate + NAD+ ⇌ H+ + NADH + Pyruvate  (cytosol)
   Genes: WP_079478040.1

5. Pyruvate dehydrogenase, EC 2.3.1.12
   CoA + NAD+ + Pyruvate → Acetyl-CoA + CO2 + NADH  (cytosol)
   Genes: (WP_079480441.1 and WP_079480442.1 and WP_079480443.1) or (WP_079480441.1 and WP_079480442.1 and WP_079480443.1 and WP_079480444.1)

6. Glycine-cleavage complex, EC 1.8.1.4
   NAD+ + Dihydrolipolprotein → H+ + NADH + Lipoylprotein  (cytosol)
   Genes: WP_079480441.1 or WP_079480768.1

7. Hexokinase (D-glucose:ATP), EC 2.7.1.2
   ATP + D-Glucose → ADP + D-Glucose 6-phosphate + H+  (cytosol)
   Genes: WP_079477993.1 or WP_079479667.1

8. Glucose-6-phosphate isomerase, EC 5.3.1.9
   D-Glucose 6-phosphate ⇌ D-Fructose 6-phosphate  (cytosol)
   Genes: WP_079478374.1

9. Phosphofructokinase, EC 2.7.1.11
   ATP + D-Fructose 6-phosphate → ADP + D-Fructose 1,6-bisphosphate + H+  (cytosol)
   Genes: WP_079479438.1

10. Fructose-bisphosphate aldolase, EC 4.1.2.13
   D-Fructose 1,6-bisphosphate ⇌ Dihydroxyacetone phosphate + Glyceraldehyde 3-phosphate  (cytosol)
   Genes: WP_079477930.1 or WP_079479120.1

11. Triose-phosphate isomerase, EC 5.3.1.1
   Dihydroxyacetone phosphate ⇌ Glyceraldehyde 3-phosphate  (cytosol)
   Genes: WP_079478244.1

12. Glyceraldehyde-3-phosphate dehydrogenase, EC 1.2.1.59
   Glyceraldehyde 3-phosphate + NAD+ + Phosphate ⇌ 3-Phospho-D-glyceroyl phosphate + H+ + NADH  (cytosol)
   Genes: WP_079478243.1

13. Glyceraldehyde-3-phosphate dehydrogenase (NAD(P)+) (phosphorylating), EC 1.2.1.59
   3-Phospho-D-glyceroyl phosphate + H+ + NADPH → Glyceraldehyde 3-phosphate + NADP+ + Phosphate  (cytosol)
   Genes: WP_079479452.1

14. Fructose-bisphosphatase, EC 3.1.3.11
   D-Fructose 1,6-bisphosphate + H2O → D-Fructose 6-phosphate + Phosphate  (cytosol)
   Genes: WP_079477933.1 or WP_079478194.1

15. Phosphoglycerate mutase, EC 5.4.2.12
   D-Glycerate 2-phosphate ⇌ 3-Phospho-D-glycerate  (cytosol)
   Genes: WP_079477182.1 or WP_079478295.1 or WP_079478434.1

16. 1,4-alpha-glucan branching enzyme (glycogen -> bglycogen), EC 2.4.1.18
   Glycogen → Branching glycogen  (cytosol)
   Genes: WP_079477657.1

17. Glycogen debranching enzyme (bglycogen -> glycogen), EC 2.4.1.18
   Branching glycogen → Glycogen  (cytosol)

18. Glycogen phosphorylase
   Glycogen + Phosphate → D-Glucose 1-phosphate  (cytosol)
   Genes: WP_079477657.1 or WP_079478444.1

19. Glucose-1-phosphate adenylyltransferase, EC 2.7.7.27
   ATP + D-Glucose 1-phosphate + H+ → ADPglucose + Diphosphate  (cytosol)
   Genes: WP_079477658.1 or WP_079477659.1 or WP_079478185.1

20. Glycogen synthase (ADPGlc), EC 2.4.1.21
   ADPglucose → ADP + Glycogen + H+  (cytosol)
   Genes: WP_079477660.1 or WP_079479978.1

Subsystem: Glycolysis / Gluconeogenesis